D-ribose degradation in Oryzihumus leptocrescens

Class: Carbohydrate metabolism. Proteins placed by automatic annotation (unreviewed entries).

Sub-pathway: D-ribose 5-phosphate from beta-D-ribopyranose
Step 2 of 2: ribokinase (EC 2.7.1.15). Genes: rbsK (FB474_0490, A0A542ZFM7)
  D-ribose + ATP = D-ribose 5-phosphate + ADP + H(+) [RHEA:13697]
